Organism: Velazquezella soli. Proteins placed by automatic annotation (unreviewed entries).

Sub-pathway: (S)-dihydroorotate from bicarbonate
Step 1 of 3: carbamoyl-phosphate synthase (glutamine-hydrolyzing) (EC 6.3.5.5); glutaminase (EC 3.5.1.2). Genes: carA (F4695_000367, A0A7X0MS30)
  hydrogencarbonate + L-glutamine + 2 ATP + H2O = carbamoyl phosphate + L-glutamate + 2 ADP + phosphate + 2 H(+) [RHEA:18633]
  L-glutamine + H2O = L-glutamate + NH4(+) [RHEA:15889]
Step 1 of 3: carbamoyl-phosphate synthase (glutamine-hydrolyzing) (EC 6.3.5.5); carbamoyl-phosphate synthase (ammonia) (EC 6.3.4.16). Genes: carB (F4695_000373, A0A7X0JH47)
  hydrogencarbonate + L-glutamine + 2 ATP + H2O = carbamoyl phosphate + L-glutamate + 2 ADP + phosphate + 2 H(+) [RHEA:18633]
  hydrogencarbonate + NH4(+) + 2 ATP = carbamoyl phosphate + 2 ADP + phosphate + 2 H(+) [RHEA:18029]
Step 2 of 3: aspartate carbamoyltransferase (EC 2.1.3.2). Genes: pyrB (F4695_002719, A0A7X0JMD2)
  carbamoyl phosphate + L-aspartate = N-carbamoyl-L-aspartate + phosphate + H(+) [RHEA:20013]
Step 3 of 3: dihydroorotase (EC 3.5.2.3). Genes: pyrC (F4695_001209, A0A7X0JJM3)
  (S)-dihydroorotate + H2O = N-carbamoyl-L-aspartate + H(+) [RHEA:24296]

Sub-pathway: orotate from (S)-dihydroorotate (quinone route)
Step 1 of 1: dihydroorotate dehydrogenase (quinone) (EC 1.3.5.2). Genes: pyrD (F4695_001162, A0A7X0MS41)
  (S)-dihydroorotate + a quinone = orotate + a quinol [RHEA:30187]

Sub-pathway: UMP from orotate
Step 1 of 2: orotate phosphoribosyltransferase (EC 2.4.2.10). Genes: pyrE (F4695_001207, A0A7X0MS55)
  orotidine 5'-phosphate + diphosphate = orotate + 5-phospho-alpha-D-ribose 1-diphosphate [RHEA:10380]
Step 2 of 2: orotidine-5'-phosphate decarboxylase (EC 4.1.1.23). Genes: pyrF (F4695_001316, A0A7X0JIW5)
  orotidine 5'-phosphate + H(+) = UMP + CO2 [RHEA:11596]

Pathway: UMP biosynthesis via de novo pathway (pyrimidine metabolism) in Velazquezella soli.
